One subsystem of EMBL GEMs Roseovarius nanhaiticus DSM 29590, a genome-scale metabolic model of Roseovarius nanhaiticus DSM 29590: 3 reactions and 1 gene.
The model file names no subsystems; reactions are grouped by the subsystem or pathway that their identifiers have in BiGG, VMH, KEGG or MetaCyc, so a group may be only a fragment of its pathway.

- DCMP + H+ + H2O <-> DUMP + Ammonium in the cytosol. DCMP deaminase (EC 3.5.4.12), no gene assigned.
- DUMP + H+ + 5,10-Methylenetetrahydrofolate + NADPH -> DTMP + NADP+ + 5,6,7,8-Tetrahydrofolate in the cytosol. Thymidylate synthase (FAD dependent) (EC 2.1.1.148), encoded by WP_076531799.1.
- Cytidine + ITP -> CMP + H+ + IDP in the cytosol. ITP:cytidine 5'-phosphotransferase (EC 2.7.1.48), no gene assigned.

Subsystem: Pyrimidine metabolism